Pathway: hydrocodone pharmacodynamics pathway
Species: Chinchilla lanigera
Database: Rat Genome Database Pathway Ontology annotations
Description: The pathway of hydrocodone-target interaction and of the biochemical or physiological responses to drug. It primarily acts on the mu-opioid receptor. Genetic variations can cause differences in the response of the organism to the drug.
Identifier: PW:0002452
Parent terms: is a hydrocodone drug pathway
Evidence codes: ISO sequence orthology

Genes annotated directly: ISO from SMPDB (29):
- Adra1a (adrenoceptor alpha 1A)
- Atp1a1 (ATPase Na+/K+ transporting subunit alpha 1)
- Atp1a2 (ATPase Na+/K+ transporting subunit alpha 2)
- Atp1a3 (ATPase Na+/K+ transporting subunit alpha 3)
- Atp1b1 (ATPase Na+/K+ transporting subunit beta 1)
- Atp1b2 (ATPase Na+/K+ transporting subunit beta 2)
- Atp1b3 (ATPase Na+/K+ transporting subunit beta 3)
- Atp1b4 (ATPase Na+/K+ transporting family member beta 4)
- Cacna1a (calcium voltage-gated channel subunit alpha1 A)
- Cacna2d2 (calcium voltage-gated channel auxiliary subunit alpha2delta 2)
- Cacnb1 (calcium voltage-gated channel auxiliary subunit beta 1)
- Chrna4 (cholinergic receptor nicotinic alpha 4 subunit)
- Chrnb2 (cholinergic receptor nicotinic beta 2 subunit)
- Drd1 (dopamine receptor D1)
- Fxyd2 (FXYD domain containing ion transport regulator 2)
- Grin1 (glutamate ionotropic receptor NMDA type subunit 1)
- Grin2a (glutamate ionotropic receptor NMDA type subunit 2A)
- Grin3a (glutamate ionotropic receptor NMDA type subunit 3A)
- Htr1a (5-hydroxytryptamine receptor 1A)
- Kcnd2 (potassium voltage-gated channel subfamily D member 2)
- Kcnip2 (potassium voltage-gated channel interacting protein 2)
- Oprm1 (opioid receptor mu 1)
- Pcsk2 (proprotein convertase subtilisin/kexin type 2)
- Pomc (proopiomelanocortin)
- Scn10a (sodium voltage-gated channel alpha subunit 10)
- Scn1b (sodium voltage-gated channel beta subunit 1)
- Slc6a2 (solute carrier family 6 member 2)
- Slc6a3 (solute carrier family 6 member 3)
- Slc6a4 (solute carrier family 6 member 4)
